EMBL GEMs Cnuibacter physcomitrellae XA T: Cell Envelope Biosynthesis
Organism: Cnuibacter physcomitrellae XA T
112 reactions and 48 genes.
The model file names no subsystems; reactions are grouped by the subsystem or pathway that their identifiers have in BiGG, VMH, KEGG or MetaCyc, so a group may be only a fragment of its pathway.

1. 3-oxoacyl-[acyl-carrier-protein] reductase (n-C4:0), EC 1.1.1.100
   Acetoacetyl-ACP + H+ + NADPH <-> (3R)-3-Hydroxyacyl-[acyl-carrier protein] + NADP+  (cytosol)
   Genes: WP_085017736.1 or WP_085018003.1 or WP_085018059.1 or WP_085018060.1 or WP_085018333.1 or WP_085021049.1 or WP_085021272.1 or WP_085021811.1

2. 3-hydroxyacyl-[acyl-carrier-protein] dehydratase (n-C4:0), EC 4.2.1.58
   (3R)-3-Hydroxyacyl-[acyl-carrier protein] -> But-2-enoyl-[acyl-carrier protein] + H2O  (cytosol)

3. Enoyl-[acyl-carrier-protein] reductase (NADH) (n-C4:0), EC 2.3.1.-
   But-2-enoyl-[acyl-carrier protein] + H+ + NADH -> Butyryl-ACP (n-C4:0ACP) + NAD+  (cytosol)
   Genes: WP_085021640.1

4. 3-oxoacyl-[acyl-carrier-protein] synthase (n-C6:0), EC 2.3.1.86
   Butyryl-ACP (n-C4:0ACP) + H+ + Malonyl-[acyl-carrier protein] -> 3-Oxohexanoyl-[acyl-carrier protein] + Acyl carrier protein + CO2  (cytosol)
   Genes: WP_085019655.1 or WP_085019800.1

5. 3-oxoacyl-[acyl-carrier-protein] reductase (n-C6:0), EC 2.3.1.86
   3-Oxohexanoyl-[acyl-carrier protein] + H+ + NADPH <-> (R)-3-Hydroxyhexanoyl-[acyl-carrier protein] + NADP+  (cytosol)
   Genes: WP_085017736.1 or WP_085018003.1 or WP_085018059.1 or WP_085018060.1 or WP_085018333.1 or WP_085021049.1 or WP_085021272.1 or WP_085021811.1

6. 3-hydroxyacyl-[acyl-carrier-protein] dehydratase (n-C6:0), EC 4.2.1.59
   (R)-3-Hydroxyhexanoyl-[acyl-carrier protein] -> H2O + Trans-Hex-2-enoyl-[acyl-carrier protein]  (cytosol)

7. Enoyl-[acyl-carrier-protein] reductase (NADH) (n-C6:0), EC 2.3.1.-
   H+ + NADH + Trans-Hex-2-enoyl-[acyl-carrier protein] -> Hexanoyl-ACP (n-C6:0ACP) + NAD+  (cytosol)
   Genes: WP_085021640.1

8. 3-oxoacyl-[acyl-carrier-protein] synthase (n-C8:0), EC 2.3.1.86
   H+ + Hexanoyl-ACP (n-C6:0ACP) + Malonyl-[acyl-carrier protein] -> 3-Oxooctanoyl-[acyl-carrier protein] + Acyl carrier protein + CO2  (cytosol)
   Genes: WP_085019655.1 or WP_085019800.1

9. 3-oxoacyl-[acyl-carrier-protein] reductase (n-C8:0), EC 2.3.1.86
   3-Oxooctanoyl-[acyl-carrier protein] + H+ + NADPH <-> (R)-3-Hydroxyoctanoyl-[acyl-carrier protein] + NADP+  (cytosol)
   Genes: WP_085017736.1 or WP_085018003.1 or WP_085018059.1 or WP_085018060.1 or WP_085018333.1 or WP_085021049.1 or WP_085021272.1 or WP_085021811.1

10. 3-hydroxyacyl-[acyl-carrier-protein] dehydratase (n-C8:0), EC 4.2.1.59
   (R)-3-Hydroxyoctanoyl-[acyl-carrier protein] -> H2O + Trans-Oct-2-enoyl-[acyl-carrier protein]  (cytosol)

11. Enoyl-[acyl-carrier-protein] reductase (NADH) (n-C8:0), EC 2.3.1.-
   H+ + NADH + Trans-Oct-2-enoyl-[acyl-carrier protein] -> NAD+ + Octanoyl-ACP (n-C8:0ACP)  (cytosol)
   Genes: WP_085021640.1

12. 3-oxoacyl-[acyl-carrier-protein] synthase (n-C10:0), EC 2.3.1.86
   H+ + Malonyl-[acyl-carrier protein] + Octanoyl-ACP (n-C8:0ACP) -> 3-Oxodecanoyl-[acyl-carrier protein] + Acyl carrier protein + CO2  (cytosol)
   Genes: WP_085019655.1 or WP_085019800.1

13. 3-oxoacyl-[acyl-carrier-protein] reductase (n-C10:0), EC 2.3.1.86
   3-Oxodecanoyl-[acyl-carrier protein] + H+ + NADPH <-> (R)-3-Hydroxydecanoyl-[acyl-carrier protein] + NADP+  (cytosol)
   Genes: WP_085017736.1 or WP_085018003.1 or WP_085018059.1 or WP_085018060.1 or WP_085018333.1 or WP_085021049.1 or WP_085021272.1 or WP_085021811.1

14. 3-hydroxyacyl-[acyl-carrier-protein] dehydratase (n-C10:0), EC 4.2.1.59
   (R)-3-Hydroxydecanoyl-[acyl-carrier protein] -> H2O + Trans-Dec-2-enoyl-[acyl-carrier protein]  (cytosol)

15. Enoyl-[acyl-carrier-protein] reductase (NADH) (n-C10:0), EC 2.3.1.-
   H+ + NADH + Trans-Dec-2-enoyl-[acyl-carrier protein] -> Decanoyl-ACP (n-C10:0ACP) + NAD+  (cytosol)
   Genes: WP_085021640.1

16. 3-oxoacyl-[acyl-carrier-protein] synthase (n-C12:0), EC 2.3.1.86
   Decanoyl-ACP (n-C10:0ACP) + H+ + Malonyl-[acyl-carrier protein] -> 3-Oxododecanoyl-[acyl-carrier protein] + Acyl carrier protein + CO2  (cytosol)
   Genes: WP_085019655.1 or WP_085019800.1

17. 3-oxoacyl-[acyl-carrier-protein] reductase (n-C12:0), EC 2.3.1.86
   3-Oxododecanoyl-[acyl-carrier protein] + H+ + NADPH <-> (R)-3-Hydroxydodecanoyl-[acyl-carrier protein] + NADP+  (cytosol)
   Genes: WP_085017736.1 or WP_085018003.1 or WP_085018059.1 or WP_085018060.1 or WP_085018333.1 or WP_085021049.1 or WP_085021272.1 or WP_085021811.1

18. 3-hydroxyacyl-[acyl-carrier-protein] dehydratase (n-C12:0), EC 4.2.1.59
   (R)-3-Hydroxydodecanoyl-[acyl-carrier protein] -> H2O + Trans-Dodec-2-enoyl-[acyl-carrier protein]  (cytosol)

19. Enoyl-[acyl-carrier-protein] reductase (NADH) (n-C12:0), EC 2.3.1.-
   H+ + NADH + Trans-Dodec-2-enoyl-[acyl-carrier protein] -> Dodecanoyl-ACP (n-C12:0ACP) + NAD+  (cytosol)
   Genes: WP_085021640.1

20. 3-oxoacyl-[acyl-carrier-protein] synthase (n-C14:0), EC 2.3.1.86
   Dodecanoyl-ACP (n-C12:0ACP) + H+ + Malonyl-[acyl-carrier protein] -> 3-Oxotetradecanoyl-[acyl-carrier protein] + Acyl carrier protein + CO2  (cytosol)
   Genes: WP_085019655.1 or WP_085019800.1

21. 3-oxoacyl-[acyl-carrier-protein] reductase (n-C14:0), EC 2.3.1.86
   3-Oxotetradecanoyl-[acyl-carrier protein] + H+ + NADPH <-> (R)-3-Hydroxytetradecanoyl-[acyl-carrier protein] + NADP+  (cytosol)
   Genes: WP_085017736.1 or WP_085018003.1 or WP_085018059.1 or WP_085018060.1 or WP_085018333.1 or WP_085021049.1 or WP_085021272.1 or WP_085021811.1

22. 3-hydroxyacyl-[acyl-carrier-protein] dehydratase (n-C14:0), EC 4.2.1.59
   (R)-3-Hydroxytetradecanoyl-[acyl-carrier protein] -> H2O + Trans-Tetradec-2-enoyl-[acyl-carrier protein]  (cytosol)

23. Enoyl-[acyl-carrier-protein] reductase (NADH) (n-C14:0), EC 2.3.1.-
   H+ + NADH + Trans-Tetradec-2-enoyl-[acyl-carrier protein] -> Myristoyl-ACP (n-C14:0ACP) + NAD+  (cytosol)
   Genes: WP_085021640.1

24. 3-oxoacyl-[acyl-carrier-protein] synthase (n-C16:0), EC 2.3.1.86
   H+ + Malonyl-[acyl-carrier protein] + Myristoyl-ACP (n-C14:0ACP) -> 3-Oxohexadecanoyl-[acyl-carrier protein] + Acyl carrier protein + CO2  (cytosol)
   Genes: WP_085019655.1 or WP_085019800.1

25. 3-oxoacyl-[acyl-carrier-protein] reductase (n-C16:0), EC 2.3.1.86
   3-Oxohexadecanoyl-[acyl-carrier protein] + H+ + NADPH <-> R-3-hydroxypalmitoyl-[acyl-carrier protein] + NADP+  (cytosol)
   Genes: WP_085017736.1 or WP_085018003.1 or WP_085018059.1 or WP_085018060.1 or WP_085018333.1 or WP_085021049.1 or WP_085021272.1 or WP_085021811.1

26. 3-hydroxyacyl-[acyl-carrier-protein] dehydratase (n-C16:0), EC 4.2.1.59
   R-3-hydroxypalmitoyl-[acyl-carrier protein] -> H2O + Trans-Hexadec-2-enoyl-[acyl-carrier protein]  (cytosol)

27. Enoyl-[acyl-carrier-protein] reductase (NADH) (n-C16:0), EC 1.3.1.9
   H+ + NADH + Trans-Hexadec-2-enoyl-[acyl-carrier protein] -> NAD+ + Palmitoyl-ACP (n-C16:0ACP)  (cytosol)
   Genes: WP_085021640.1

28. 3-oxoacyl-[acyl-carrier-protein] synthase (n-C18:0), EC 2.3.1.41
   H+ + Malonyl-[acyl-carrier protein] + Palmitoyl-ACP (n-C16:0ACP) -> 3-Oxooctadecanoyl-[acyl-carrier protein] + Acyl carrier protein + CO2  (cytosol)
   Genes: WP_085019655.1 or WP_085019800.1

29. 3-oxoacyl-[acyl-carrier-protein] reductase (n-C18:0), EC 1.1.1.100
   3-Oxooctadecanoyl-[acyl-carrier protein] + H+ + NADPH <-> (R)-3-Hydroxyoctadecanoyl-[acyl-carrier protein] + NADP+  (cytosol)
   Genes: WP_085017736.1 or WP_085018003.1 or WP_085018059.1 or WP_085018060.1 or WP_085018333.1 or WP_085021049.1 or WP_085021272.1 or WP_085021811.1

30. 3-hydroxyacyl-[acyl-carrier-protein] dehydratase (n-C18:0), EC 4.2.1.61
   (R)-3-Hydroxyoctadecanoyl-[acyl-carrier protein] -> H2O + Trans-octadec-2-enoyl-[acyl-carrier protein]  (cytosol)

31. Enoyl-[acyl-carrier-protein] reductase (NADH) (n-C18:0), EC 1.3.1.9
   H+ + NADH + Trans-octadec-2-enoyl-[acyl-carrier protein] -> NAD+ + Octadecanoyl-ACP (n-C18:0ACP)  (cytosol)
   Genes: WP_085021640.1

32. Acyl-[acyl-carrier-protein] synthetase (n-C14:0), EC 6.2.1.20
   Acyl carrier protein + ATP + Tetradecanoate (n-C14:0) -> AMP + Myristoyl-ACP (n-C14:0ACP) + Diphosphate  (cytosol)
   Genes: WP_085019199.1 or WP_085021067.1

33. Acyl-[acyl-carrier-protein] synthetase  (n-C14:1), EC 6.2.1.20
   Acyl carrier protein + ATP + Tetradecenoate (n-C14:1) -> AMP + Diphosphate + Cis-tetradec-7-enoyl-[acyl-carrier protein] (n-C14:1)  (cytosol)
   Genes: WP_085019199.1 or WP_085021067.1

34. 3-oxoacyl-[acyl-carrier-protein] synthase (n-C16:1), EC 2.3.1.41
   H+ + Malonyl-[acyl-carrier protein] + Cis-tetradec-7-enoyl-[acyl-carrier protein] (n-C14:1) -> 3-oxo-cis-palm-9-eoyl-[acyl-carrier protein] + Acyl carrier protein + CO2  (cytosol)
   Genes: WP_085019655.1 or WP_085019800.1

35. 3-oxoacyl-[acyl-carrier-protein] reductase (n-C16:1), EC 1.1.1.100
   3-oxo-cis-palm-9-eoyl-[acyl-carrier protein] + H+ + NADPH -> (R)-3-hydroxy-cis-palm-9-eoyl-[acyl-carrier protein] + NADP+  (cytosol)
   Genes: WP_085017736.1 or WP_085018003.1 or WP_085018059.1 or WP_085018060.1 or WP_085018333.1 or WP_085021049.1 or WP_085021272.1 or WP_085021811.1

36. 3-hydroxyacyl-[acyl-carrier-protein] dehydratase (n-C16:1), EC 4.2.1.61
   (R)-3-hydroxy-cis-palm-9-eoyl-[acyl-carrier protein] -> H2O + Trans-3-cis-9-palmitoleoyl-[acyl-carrier protein]  (cytosol)

37. Enoyl-[acyl-carrier-protein] reductase (NADH) (n-C16:1), EC 1.3.1.9
   H+ + NADH + Trans-3-cis-9-palmitoleoyl-[acyl-carrier protein] -> Cis-hexadec-9-enoyl-[acyl-carrier protein] (n-C16:1) + NAD+  (cytosol)
   Genes: WP_085021640.1

38. 3-oxoacyl-[acyl-carrier-protein] synthase (n-C18:1), EC 2.3.1.179
   H+ + Cis-hexadec-9-enoyl-[acyl-carrier protein] (n-C16:1) + Malonyl-[acyl-carrier protein] -> 3-oxo-cis-vacc-11-enoyl-[acyl-carrier protein] + Acyl carrier protein + CO2  (cytosol)
   Genes: WP_085019655.1 or WP_085019800.1

39. 3-oxoacyl-[acyl-carrier-protein] reductase (n-C18:1), EC 1.1.1.100
   3-oxo-cis-vacc-11-enoyl-[acyl-carrier protein] + H+ + NADPH -> (R)-3-hydroxy-cis-vacc-11-enoyl-[acyl-carrier protein] + NADP+  (cytosol)
   Genes: WP_085017736.1 or WP_085018003.1 or WP_085018059.1 or WP_085018060.1 or WP_085018333.1 or WP_085021049.1 or WP_085021272.1 or WP_085021811.1

40. 3-hydroxyacyl-[acyl-carrier-protein] dehydratase (n-C18:1), EC 4.2.1.61
   (R)-3-hydroxy-cis-vacc-11-enoyl-[acyl-carrier protein] -> H2O + Trans-3-cis-11-vacceoyl-[acyl-carrier protein]  (cytosol)

41. Enoyl-[acyl-carrier-protein] reductase (NADH) (n-C18:1), EC 1.3.1.9
   H+ + NADH + Trans-3-cis-11-vacceoyl-[acyl-carrier protein] -> NAD+ + Cis-octadec-11-enoyl-[acyl-carrier protein] (n-C18:1)  (cytosol)
   Genes: WP_085021640.1

42. Acyl-[acyl-carrier-protein] synthetase  (n-C16:0), EC 6.2.1.20
   Acyl carrier protein + ATP + Hexadecanoate (n-C16:0) -> AMP + Palmitoyl-ACP (n-C16:0ACP) + Diphosphate  (cytosol)
   Genes: WP_085019199.1 or WP_085021067.1

43. Acyl-[acyl-carrier-protein] synthetase  (n-C16:1)
   Acyl carrier protein + ATP + Hexadecenoate (n-C16:1) -> AMP + Cis-hexadec-9-enoyl-[acyl-carrier protein] (n-C16:1) + Diphosphate  (cytosol)
   Genes: WP_085019199.1 or WP_085021067.1

44. Acyl-[acyl-carrier-protein] synthetase  (n-C18:1)
   Acyl carrier protein + ATP + Octadecenoate (n-C18:1) -> AMP + Cis-octadec-11-enoyl-[acyl-carrier protein] (n-C18:1) + Diphosphate  (cytosol)
   Genes: WP_085019199.1 or WP_085021067.1

45. Acyl-[acyl-carrier-protein] synthetase  (n-C18:0), EC 6.2.1.20
   Acyl carrier protein + ATP + Octadecanoate (n-C18:0) -> AMP + Octadecanoyl-ACP (n-C18:0ACP) + Diphosphate  (cytosol)
   Genes: WP_085019199.1 or WP_085021067.1

46. Acyl-[acyl-carrier-protein] synthetase  (n-C12:0), EC 6.2.1.
   Acyl carrier protein + ATP + Dodecanoate (n-C12:0) -> AMP + Dodecanoyl-ACP (n-C12:0ACP) + Diphosphate  (cytosol)
   Genes: WP_085019199.1 or WP_085021067.1

47. Acyl-[acyl-carrier-protein] synthetase  (n-C10:0), EC 6.2.1.20
   Acyl carrier protein + ATP + Decanoate (n-C10:0) -> AMP + Decanoyl-ACP (n-C10:0ACP) + Diphosphate  (cytosol)
   Genes: WP_085019199.1 or WP_085021067.1

48. Acyl-[acyl-carrier-protein] synthetase  (n-C8:0), EC 6.2.1.
   Acyl carrier protein + ATP + Octanoate (n-C8:0) -> AMP + Octanoyl-ACP (n-C8:0ACP) + Diphosphate  (cytosol)
   Genes: WP_085019199.1 or WP_085021067.1

49. Trans-2-decenoyl-ACP isomerase
   Trans-Dec-2-enoyl-[acyl-carrier protein] <-> Cis-dec-3-enoyl-[acyl-carrier protein] (n-C10:1)  (cytosol)

50. 3-oxoacyl-[acyl-carrier-protein] synthase (n-C12:1), EC 2.3.1.41
   Cis-dec-3-enoyl-[acyl-carrier protein] (n-C10:1) + H+ + Malonyl-[acyl-carrier protein] -> 3-oxo-cis-dodec-5-enoyl-[acyl-carrier protein] + Acyl carrier protein + CO2  (cytosol)
   Genes: WP_085019655.1 or WP_085019800.1

51. 3-oxoacyl-[acyl-carrier-protein] reductase (n-C12:1), EC 1.1.1.100
   3-oxo-cis-dodec-5-enoyl-[acyl-carrier protein] + H+ + NADPH -> (R)-3-hydroxy-cis-dodec-5-enoyl-[acyl-carrier protein] + NADP+  (cytosol)
   Genes: WP_085017736.1 or WP_085018003.1 or WP_085018059.1 or WP_085018060.1 or WP_085018333.1 or WP_085021049.1 or WP_085021272.1 or WP_085021811.1

52. 3-hydroxyacyl-[acyl-carrier-protein] dehydratase (n-C12:1), EC 4.2.1.61
   (R)-3-hydroxy-cis-dodec-5-enoyl-[acyl-carrier protein] -> H2O + Trans-3-cis-5-dodecenoyl-[acyl-carrier protein]  (cytosol)

53. Enoyl-[acyl-carrier-protein] reductase (NADH) (n-C12:1), EC 1.3.1.9
   H+ + NADH + Trans-3-cis-5-dodecenoyl-[acyl-carrier protein] -> Cis-dodec-5-enoyl-[acyl-carrier protein] (n-C12:1) + NAD+  (cytosol)
   Genes: WP_085021640.1

54. 3-oxoacyl-[acyl-carrier-protein] synthase (n-C14:1), EC 2.3.1.41
   Cis-dodec-5-enoyl-[acyl-carrier protein] (n-C12:1) + H+ + Malonyl-[acyl-carrier protein] -> 3-oxo-cis-myristol-7-eoyl-[acyl-carrier protein] + Acyl carrier protein + CO2  (cytosol)
   Genes: WP_085019655.1 or WP_085019800.1

55. 3-oxoacyl-[acyl-carrier-protein] reductase (n-C14:1), EC 1.1.1.100
   3-oxo-cis-myristol-7-eoyl-[acyl-carrier protein] + H+ + NADPH -> (R)-3-hydroxy-cis-myristol-7-eoyl-[acyl-carrier protein] + NADP+  (cytosol)
   Genes: WP_085017736.1 or WP_085018003.1 or WP_085018059.1 or WP_085018060.1 or WP_085018333.1 or WP_085021049.1 or WP_085021272.1 or WP_085021811.1

56. 3-hydroxyacyl-[acyl-carrier-protein] dehydratase (n-C14:1), EC 4.2.1.61
   (R)-3-hydroxy-cis-myristol-7-eoyl-[acyl-carrier protein] -> H2O + Trans-3-cis-7-myristoleoyl-[acyl-carrier protein]  (cytosol)

57. Enoyl-[acyl-carrier-protein] reductase (NADH) (n-C14:1), EC 1.3.1.9
   H+ + NADH + Trans-3-cis-7-myristoleoyl-[acyl-carrier protein] -> NAD+ + Cis-tetradec-7-enoyl-[acyl-carrier protein] (n-C14:1)  (cytosol)
   Genes: WP_085021640.1

58. D-alanine-D-alanine ligase (reversible), EC 6.3.2.4
   2 D-Alanine + ATP <-> ADP + D-Alanyl-D-alanine + H+ + Phosphate  (cytosol)
   Genes: WP_085020010.1 or WP_085021219.1

59. UDP-N-acetylmuramoyl-L-alanyl-D-glutamyl-meso-2,6-diaminopimeloyl-D-alanyl-D-alanine synthetase, EC 6.3.2.10
   D-Alanyl-D-alanine + ATP + UDP-N-acetylmuramoyl-L-alanyl-D-gamma-glutamyl-meso-2,6-diaminopimelate -> ADP + H+ + Phosphate + UDP-N-acetylmuramoyl-L-alanyl-D-glutamyl-meso-2,6-diaminopimeloyl-D-alanyl-D-alanine  (cytosol)
   Genes: WP_085019281.1

60. Phospho-N-acetylmuramoyl-pentapeptide-transferase (meso-2,6-diaminopimelate), EC 2.7.8.13
   Undecaprenyl phosphate + UDP-N-acetylmuramoyl-L-alanyl-D-glutamyl-meso-2,6-diaminopimeloyl-D-alanyl-D-alanine -> Undecaprenyl-diphospho-N-acetylmuramoyl-L-alanyl-D-glutamyl-meso-2,6-diaminopimeloyl-D-alanyl-D-alanine + UMP  (cytosol)
   Genes: WP_085019282.1

61. UDP-N-acetylglucosamine-N-acetylmuramyl-(pentapeptide)pyrophosphoryl-undecaprenol N-acetylglucosamine transferase, EC 2.4.1.227
   UDP-N-acetyl-D-glucosamine + Undecaprenyl-diphospho-N-acetylmuramoyl-L-alanyl-D-glutamyl-meso-2,6-diaminopimeloyl-D-alanyl-D-alanine -> H+ + Undecaprenyl-diphospho-N-acetylmuramoyl-(N-acetylglucosamine)-L-ala-D-glu-meso-2,6-diaminopimeloyl-D-ala-D-ala + UDP  (cytosol)
   Genes: WP_085019285.1

62. Ethanolamine ammonia-lyase, EC 4.3.1.7
   Ethanolamine -> Acetaldehyde + Ammonium  (cytosol)

63. Fatty-acid-CoA ligase (decanoate transport via vectoral Co-A coupling)
   ATP [cytosol] + CoA [cytosol] + Decanoate (n-C10:0) [periplasm] + H+ [periplasm] -> AMP [cytosol] + Decanoyl-CoA (n-C10:0CoA) [cytosol] + H+ [cytosol] + Diphosphate [cytosol]
   Genes: WP_085018930.1

64. Fatty-acid-CoA thioesterase (decanoate), EC 3.1.2.2
   Decanoyl-CoA (n-C10:0CoA) + H2O -> CoA + Decanoate (n-C10:0) + H+  (cytosol)
   Genes: WP_085019020.1 or WP_085021655.1

65. Fatty-acid-CoA ligase (dodecanoate transport via vectoral Co-A coupling)
   ATP [cytosol] + CoA [cytosol] + Dodecanoate (n-C12:0) [periplasm] + H+ [periplasm] -> AMP [cytosol] + Dodecanoyl-CoA (n-C12:0CoA) [cytosol] + H+ [cytosol] + Diphosphate [cytosol]
   Genes: WP_085018930.1

66. Fatty-acid-CoA thioesterase (dodecanoate), EC 3.1.2.2
   Dodecanoyl-CoA (n-C12:0CoA) + H2O -> CoA + Dodecanoate (n-C12:0) + H+  (cytosol)
   Genes: WP_085019020.1 or WP_085021655.1

67. Fatty-acid-CoA ligase (tetradecanoate transport via vectoral Co-A coupling)
   ATP [cytosol] + CoA [cytosol] + H+ [periplasm] + Tetradecanoate (n-C14:0) [periplasm] -> AMP [cytosol] + H+ [cytosol] + Diphosphate [cytosol] + Tetradecanoyl-CoA (n-C14:0CoA) [cytosol]
   Genes: WP_085018930.1

68. Fatty-acid-CoA thioesterase (tetradecanoate), EC 3.1.2.2
   H2O + Tetradecanoyl-CoA (n-C14:0CoA) -> CoA + H+ + Tetradecanoate (n-C14:0)  (cytosol)
   Genes: WP_085018301.1 or WP_085019020.1 or WP_085021655.1

69. Fatty-acid-CoA ligase (tetradecenoate transport via vectoral Co-A coupling)
   ATP [cytosol] + CoA [cytosol] + H+ [periplasm] + Tetradecenoate (n-C14:1) [periplasm] -> AMP [cytosol] + H+ [cytosol] + Diphosphate [cytosol] + Tetradecenoyl-CoA (n-C14:1CoA) [cytosol]
   Genes: WP_085018930.1

70. Fatty-acid-CoA thioesterase (tetradecenoate)
   H2O + Tetradecenoyl-CoA (n-C14:1CoA) -> CoA + H+ + Tetradecenoate (n-C14:1)  (cytosol)
   Genes: WP_085019020.1 or WP_085021655.1

71. Fatty-acid-CoA ligase (hexadecanoate transport via vectoral Co-A coupling)
   ATP [cytosol] + CoA [cytosol] + H+ [periplasm] + Hexadecanoate (n-C16:0) [periplasm] -> AMP [cytosol] + H+ [cytosol] + Palmitoyl-CoA (n-C16:0CoA) [cytosol] + Diphosphate [cytosol]
   Genes: WP_085018930.1

72. Fatty-acid-CoA thioesterase (hexadecanoate), EC 3.1.2.22
   H2O + Palmitoyl-CoA (n-C16:0CoA) -> CoA + H+ + Hexadecanoate (n-C16:0)  (cytosol)
   Genes: WP_085018301.1 or WP_085019020.1 or WP_085021655.1

73. Fatty-acid-CoA ligase (hexadecenoate transport via vectoral Co-A coupling)
   ATP [cytosol] + CoA [cytosol] + H+ [periplasm] + Hexadecenoate (n-C16:1) [periplasm] -> AMP [cytosol] + H+ [cytosol] + Hexadecenoyl-CoA (n-C16:1CoA) [cytosol] + Diphosphate [cytosol]
   Genes: WP_085018930.1

74. Fatty-acid-CoA thioesterase (hexadecenoate)
   H2O + Hexadecenoyl-CoA (n-C16:1CoA) -> CoA + H+ + Hexadecenoate (n-C16:1)  (cytosol)
   Genes: WP_085018301.1 or WP_085019020.1 or WP_085021655.1

75. Fatty-acid-CoA ligase (octadecanoate transport via vectoral Co-A coupling)
   ATP [cytosol] + CoA [cytosol] + H+ [periplasm] + Octadecanoate (n-C18:0) [periplasm] -> AMP [cytosol] + H+ [cytosol] + Diphosphate [cytosol] + Stearoyl-CoA (n-C18:0CoA) [cytosol]
   Genes: WP_085018930.1

76. Fatty-acid-CoA thioesterase (octadecanoate), EC 3.1.2.2
   H2O + Stearoyl-CoA (n-C18:0CoA) -> CoA + H+ + Octadecanoate (n-C18:0)  (cytosol)
   Genes: WP_085019020.1 or WP_085021655.1

77. Fatty-acid-CoA ligase (octadecenoate transport via vectoral Co-A coupling)
   ATP [cytosol] + CoA [cytosol] + H+ [periplasm] + Octadecenoate (n-C18:1) [periplasm] -> AMP [cytosol] + H+ [cytosol] + Octadecenoyl-CoA (n-C18:1CoA) [cytosol] + Diphosphate [cytosol]
   Genes: WP_085018930.1

78. Fatty-acid-CoA thioesterase (octadecenoate)
   H2O + Octadecenoyl-CoA (n-C18:1CoA) -> CoA + H+ + Octadecenoate (n-C18:1)  (cytosol)
   Genes: WP_085019020.1 or WP_085021655.1

79. Fatty-acid-CoA ligase (hexanoate transport via vectoral Co-A coupling)
   ATP [cytosol] + CoA [cytosol] + H+ [periplasm] + Hexanoate (n-C6:0) [periplasm] -> AMP [cytosol] + H+ [cytosol] + Hexanoyl-CoA (n-C6:0CoA) [cytosol] + Diphosphate [cytosol]
   Genes: WP_085018930.1

80. Fatty-acid-CoA thioesterase (hexanoate)
   H2O + Hexanoyl-CoA (n-C6:0CoA) -> CoA + H+ + Hexanoate (n-C6:0)  (cytosol)
   Genes: WP_085019020.1 or WP_085021655.1

81. Fatty-acid-CoA ligase (octanoate transport via vectoral Co-A coupling)
   ATP [cytosol] + CoA [cytosol] + H+ [periplasm] + Octanoate (n-C8:0) [periplasm] -> AMP [cytosol] + H+ [cytosol] + Octanoyl-CoA (n-C8:0CoA) [cytosol] + Diphosphate [cytosol]
   Genes: WP_085018930.1

82. Fatty-acid-CoA thioesterase (octanoate)
   H2O + Octanoyl-CoA (n-C8:0CoA) -> CoA + H+ + Octanoate (n-C8:0)  (cytosol)
   Genes: WP_085019020.1 or WP_085021655.1

83. Glucosamine-1-phosphate N-acetyltransferase, EC 2.3.1.157
   Acetyl-CoA + D-Glucosamine 1-phosphate -> N-Acetyl-D-glucosamine 1-phosphate + CoA + H+  (cytosol)
   Genes: WP_085018956.1

84. UDP-N-acetylglucosamine diphosphorylase, EC 2.7.7.23
   N-Acetyl-D-glucosamine 1-phosphate + H+ + UTP -> Diphosphate + UDP-N-acetyl-D-glucosamine  (cytosol)
   Genes: WP_085018956.1

85. UDP-N-acetylglucosamine 1-carboxyvinyltransferase, EC 2.5.1.7
   Phosphoenolpyruvate + UDP-N-acetyl-D-glucosamine -> Phosphate + UDP-N-acetyl-3-O-(1-carboxyvinyl)-D-glucosamine  (cytosol)
   Genes: WP_085020012.1 or WP_085020925.1

86. UDP-N-acetylenolpyruvoylglucosamine reductase, EC 1.3.1.98
   H+ + NADPH + UDP-N-acetyl-3-O-(1-carboxyvinyl)-D-glucosamine -> NADP+ + UDP-N-acetylmuramate  (cytosol)
   Genes: WP_085020367.1

87. UDP-N-acetylmuramoyl-L-alanine synthetase, EC 6.3.2.8
   L-Alanine + ATP + UDP-N-acetylmuramate -> ADP + H+ + Phosphate + UDP-N-acetylmuramoyl-L-alanine  (cytosol)
   Genes: WP_085019286.1

88. UDP-N-acetylmuramoyl-L-alanyl-D-glutamate synthetase, EC 6.3.2.9
   ATP + D-Glutamate + UDP-N-acetylmuramoyl-L-alanine -> ADP + H+ + Phosphate + UDP-N-acetylmuramoyl-L-alanyl-D-glutamate  (cytosol)
   Genes: WP_085019283.1

89. UDP-N-acetylmuramoyl-L-alanyl-D-glutamyl-meso-2,6-diaminopimelate synthetase, EC 6.3.2.13
   Meso-2,6-Diaminoheptanedioate + ATP + UDP-N-acetylmuramoyl-L-alanyl-D-glutamate -> ADP + H+ + Phosphate + UDP-N-acetylmuramoyl-L-alanyl-D-gamma-glutamyl-meso-2,6-diaminopimelate  (cytosol)
   Genes: WP_085019280.1 or WP_085019607.1

90. Alpha-D-glucose cytidylyltransferase, EC 2.7.7.33
   CTP + D-Glucose 1-phosphate + H+ <-> Diphosphate + CDP-glucose  (cytosol)

91. CDP glucose 4 6 dehydratase, EC 4.2.1.45
   CDP-glucose -> H2O + CDP-4-dehydro-6-deoxy-D-glucose  (cytosol)

92. CDP 4 dehydro 6 deoxyglucose reductase
   H+ + NADH + CDP-4-dehydro-6-deoxy-D-glucose -> H2O + NAD+ + CDP-4-dehydro-3-6-dideoxy-D-glucose  (cytosol)

93. CDP abequose synthase
   H+ + NADH + CDP-4-dehydro-3-6-dideoxy-D-glucose -> NAD+ + CDP-abequose  (cytosol)

94. Glucose-1-phosphate thymidylyltransferase, EC 2.7.7.24
   DTTP + D-Glucose 1-phosphate + H+ -> DTDPglucose + Diphosphate  (cytosol)
   Genes: WP_085020138.1 or WP_085020143.1

95. DTDPglucose 4,6-dehydratase, EC 4.2.1.46
   DTDPglucose -> DTDP-4-dehydro-6-deoxy-D-glucose + H2O  (cytosol)
   Genes: WP_085020147.1 or WP_085020955.1

96. DTDP-4-dehydrorhamnose 3,5-epimerase, EC 5.1.3.13
   DTDP-4-dehydro-6-deoxy-D-glucose -> DTDP-4-dehydro-6-deoxy-L-mannose  (cytosol)
   Genes: WP_085020144.1

97. DTDP-4-dehydrorhamnose reductase, EC 1.1.1.133
   DTDP-4-dehydro-6-deoxy-L-mannose + H+ + NADPH -> DTDP-L-rhamnose + NADP+  (cytosol)
   Genes: WP_085020148.1

98. UTP-glucose-1-phosphate uridylyltransferase (irreversible), EC 2.7.7.9
   D-Glucose 1-phosphate + H+ + UTP -> Diphosphate + UDPglucose  (cytosol)
   Genes: WP_085018902.1

99. UDPglucose 6-dehydrogenase, EC 1.1.1.22
   H2O + 2 NAD+ + UDPglucose -> 3 H+ + 2 NADH + UDP-D-glucuronate  (cytosol)
   Genes: WP_085020248.1 or WP_085021503.1

100. Glutamine-fructose-6-phosphate transaminase, EC 2.6.1.16
   D-Fructose 6-phosphate + L-Glutamine -> D-Glucosamine 6-phosphate + L-Glutamate  (cytosol)
   Genes: WP_085018773.1

101. Phosphoglucosamine mutase, EC 5.4.2.10
   D-Glucosamine 1-phosphate <-> D-Glucosamine 6-phosphate  (cytosol)
   Genes: WP_085018330.1

102. Glutamate racemase, EC 5.1.1.3
   D-Glutamate <-> L-Glutamate  (cytosol)
   Genes: WP_085019780.1

103. Myo-inositol 1-phosphatase, EC 3.1.3.25
   H2O + 1D-myo-Inositol 1-phosphate -> Myo-Inositol + Phosphate  (cytosol)
   Genes: WP_085020374.1 or WP_085021459.1

104. Murein polymerizing transglycosylase
   2 Undecaprenyl-diphospho-N-acetylmuramoyl-(N-acetylglucosamine)-L-ala-D-glu-meso-2,6-diaminopimeloyl-D-ala-D-ala -> 2 H+ + Two linked disacharide pentapeptide murein units (uncrosslinked, middle of chain) + 2 Undecaprenyl diphosphate  (extracellular space)
   Genes: WP_085020502.1

105. Murein crosslinking transpeptidase 1A:(A2pm->D-ala) (periplasm)
   Two linked disacharide pentapeptide murein units (uncrosslinked, middle of chain) -> D-Alanine + Two disacharide linked murein units, pentapeptide crosslinked tetrapeptide (A2pm->D-ala) (middle of chain)  (extracellular space)
   Genes: WP_085020502.1

106. Murein crosslinking transpeptidase 1B:(A2pm->A2pm) (periplasm)
   Two linked disacharide pentapeptide murein units (uncrosslinked, middle of chain) -> D-Alanyl-D-alanine + Two disacharide linked murein units, pentapeptide corsslinked tripeptide (A2pm->A2pm) (middle of chain)  (extracellular space)
   Genes: WP_085020502.1

107. Murein polymerizing transglycosylase 2 (three linked units)
   Two linked disacharide pentapeptide murein units (uncrosslinked, middle of chain) + Undecaprenyl-diphospho-N-acetylmuramoyl-(N-acetylglucosamine)-L-ala-D-glu-meso-2,6-diaminopimeloyl-D-ala-D-ala -> H+ + Three linked disacharide pentapeptide murein units (uncrosslinked, middle of chain) + Undecaprenyl diphosphate  (extracellular space)
   Genes: WP_085020502.1

108. Murein crosslinking transpeptidase 1A:(A2pm->D-ala) (periplasm)
   Three linked disacharide pentapeptide murein units (uncrosslinked, middle of chain) -> 2 D-Alanine + Three disacharide linked murein units (pentapeptide crosslinked tetrapeptide (A2pm->D-ala) tetrapeptide corsslinked tetrapeptide (A2pm->D-ala)) (middle of chain)  (extracellular space)
   Genes: WP_085020502.1

109. O-antigen Acetyl-Transferase
   Acetyl-CoA + Undecaprenyl diphosphate galactose-rhamnose-mannose-abequose -> CoA + Undecaprenyl diphosphate galactose-rhamnose-mannose-abequose-acetyl  (cytosol)

110. Undecaprenyl-diphosphatase
   H2O + Undecaprenyl diphosphate -> H+ + Phosphate + Undecaprenyl phosphate  (cytosol)
   Genes: WP_085019454.1

111. GDP-mannose phyrophosphatase, EC 3.6.1.21
   GDP-D-mannose + H2O -> GMP + 2 H+ + D-Mannose 1-phosphate  (cytosol)
   Genes: WP_085021540.1

112. Mannose-1-phosphate guanylyltransferase (GDP), EC 2.7.7.22
   GDP + H+ + D-Mannose 1-phosphate -> GDP-D-mannose + Phosphate  (cytosol)
   Genes: WP_085020180.1